Organism: Komagataeibacter europaeus. Proteins placed by automatic annotation (unreviewed entries).

Sub-pathway: succinate from succinyl-CoA (ligase route)
Step 1 of 1: succinate--CoA ligase (ADP-forming) (EC 6.2.1.5); succinate--CoA ligase (GDP-forming) (EC 6.2.1.4). Genes: sucD (KOEU_00870, A0A0M0ELH1)
  succinate + ATP + CoA = succinyl-CoA + ADP + phosphate [RHEA:17661]
  GTP + succinate + CoA = succinyl-CoA + GDP + phosphate [RHEA:22120]
Step 1 of 1: succinate--CoA ligase (ADP-forming) (EC 6.2.1.5); succinate--CoA ligase (GDP-forming) (EC 6.2.1.4); malate--CoA ligase (EC 6.2.1.9). Genes: sucC (KOEU_00880, A0A0M0EMF9)
  succinate + ATP + CoA = succinyl-CoA + ADP + phosphate [RHEA:17661]
  GTP + succinate + CoA = succinyl-CoA + GDP + phosphate [RHEA:22120]
  (S)-malate + ATP + CoA = (S)-malyl-CoA + ADP + phosphate [RHEA:26193]

Sub-pathway: fumarate from succinate (eukaryal route)
Step 1 of 1: succinate dehydrogenase (EC 1.3.5.1). Genes: sdhB (KOEU_07760, A0A0M0EJR4), sdhA (KOEU_07750, A0A0M0EKR3)
  a quinone + succinate = fumarate + a quinol [RHEA:40523]

Sub-pathway: (S)-malate from fumarate
Step 1 of 1: fumarate hydratase (EC 4.2.1.2). Genes: fumC (KOEU_12140, A0A0M0EJD8)
  (S)-malate = fumarate + H2O [RHEA:12460]

Sub-pathway: oxaloacetate from (S)-malate (quinone route)
Step 1 of 1: malate dehydrogenase (quinone) (EC 1.1.5.4). Genes: mqo (KOEU_12980, A0A0M0EJA7)
  (S)-malate + a quinone = a quinol + oxaloacetate [RHEA:46012]

Sub-pathway: isocitrate from oxaloacetate
Step 1 of 2: citrate synthase (unknown stereospecificity) (EC 2.3.3.16); citrate (Si)-synthase (EC 2.3.3.1). Genes: aarA (KOEU_16510, A0A0M0EID0)
  oxaloacetate + acetyl-CoA + H2O = citrate + CoA + H(+) [RHEA:16845]
Step 2 of 2: aconitate hydratase (EC 4.2.1.3); 2-methylisocitrate dehydratase (EC 4.2.1.99). Genes: acnA (KOEU_08130, A0A0M0EJW2)
  citrate = D-threo-isocitrate [RHEA:10336]
  (2S,3R)-3-hydroxybutane-1,2,3-tricarboxylate = 2-methyl-cis-aconitate + H2O [RHEA:17941]

Not placed at a step:
Other members. Genes: KOEU_07740 (A0A0M0EJS2)

Pathway: tricarboxylic acid cycle (carbohydrate metabolism) in Komagataeibacter europaeus.
